One subsystem of EMBL GEMs Thermobispora bispora DSM 43833, a genome-scale metabolic model of Thermobispora bispora DSM 43833: 14 reactions and 11 genes.
The model file names no subsystems; reactions are grouped by the subsystem or pathway that their identifiers have in BiGG, VMH, KEGG or MetaCyc, so a group may be only a fragment of its pathway.

- Glycolaldehyde + H2O + NAD+ -> Glycolate + 2 H+ + NADH in the cytosol. Glycolaldehyde dehydrogenase (EC 1.2.1.21), encoded by WP_013130627.1.
- ATP + 2 Amino 4 hydroxy 6 hydroxymethyl 7 8 dihydropteridine -> AMP + H+ + 2 Amino 4 hydroxy 6 hydroxymethyl 7 8 dihydropteridine diphosphate in the cytosol. 2-amino-4-hydroxy-6-hydroxymethyldihydropteridine diphosphokinase, encoded by WP_013133664.1.
- 4-Aminobenzoate + 2 Amino 4 hydroxy 6 hydroxymethyl 7 8 dihydropteridine diphosphate -> Dihydropteroate + Diphosphate in the cytosol. Dihydropteroate synthase (EC 2.5.1.15), encoded by WP_013133667.1 or WP_050760485.1.
- 5-Formyltetrahydrofolate + H+ -> H2O + 5,10-Methenyltetrahydrofolate in the cytosol. Aminomethyltransferase (EC 2.1.2.10), encoded by WP_013131217.1.
- H2O + 5,10-Methenyltetrahydrofolate <-> 10-Formyltetrahydrofolate + H+ in the cytosol. Methenyltetrahydrofolate cyclohydrolase (EC 3.5.4.9), encoded by WP_013130919.1.
- 10-Formyltetrahydrofolate + H2O -> Formate + H+ + 5,6,7,8-Tetrahydrofolate in the cytosol. Formyltetrahydrofolate deformylase (EC 3.5.1.10), encoded by WP_013132779.1.
- Glycine + NAD+ + 5,6,7,8-Tetrahydrofolate -> CO2 + 5,10-Methylenetetrahydrofolate + NADH + Ammonium in the cytosol. Glycine Cleavage System (EC 2.1.2.10), encoded by WP_013131216.1.
- 5,10-Methylenetetrahydrofolate + NADP+ <-> 5,10-Methenyltetrahydrofolate + NADPH in the cytosol. Methylenetetrahydrofolate dehydrogenase (NADP) (EC 1.5.1.5), encoded by WP_013130919.1.
- H2O + 5,10-Methenyltetrahydrofolate -> 5-Formyltetrahydrofolate + H+ in the cytosol. Tetrahydrofolate aminomethyltransferase (EC 2.1.2.10), encoded by WP_013132485.1.
- 5-Formyltetrahydrofolate + ATP -> ADP + 5,10-Methenyltetrahydrofolate + Phosphate in the cytosol. 5 formethyltetrahydrofolate cyclo ligase (EC 6.3.3.2), encoded by WP_013133415.1.
- 5,10-Methylenetetrahydrofolate + NAD+ -> 5,10-Methenyltetrahydrofolate + NADH in the cytosol. Methylenetetrahydrofolate dehydrogenase  NAD (EC 1.5.1.15), encoded by WP_013130919.1.
- 2 H+ + 5,10-Methylenetetrahydrofolate + NADH -> 5-Methyltetrahydrofolate + NAD+ in the cytosol. 5,10-methylenetetrahydrofolate reductase (NADH) (EC 1.5.1.20), encoded by WP_041432034.1.
- H+ + 5,10-Methylenetetrahydrofolate + NADH -> 5-Methyltetrahydrofolate + NAD+ in the cytosol. 5,10-methylenetetrahydrofolate reductase (NADH) (EC 1.5.1.20), encoded by WP_041432034.1.
- 2 H+ + 5,10-Methylenetetrahydrofolate + NADPH -> 5-Methyltetrahydrofolate + NADP+ in the cytosol. 5 10 methylenetetrahydrofolatereductase  NADPH (EC 1.5.1.20), encoded by WP_041432034.1.

Subsystem: Folate Metabolism